Heme O biosynthesis in Taibaiella lutea

Class: Porphyrin-containing compound metabolism. Proteins placed by automatic annotation (unreviewed entries).

Sub-pathway: heme O from protoheme
Step 1 of 1: heme o synthase (EC 2.5.1.141). Genes: cyoE (F0919_06630, A0A5M6CWR8)
  heme b + (2E,6E)-farnesyl diphosphate + H2O = Fe(II)-heme o + diphosphate [RHEA:28070]
